Protoporphyrin-IX biosynthesis in Prochlorococcus marinus str. MIT 9301

Class: Porphyrin-containing compound metabolism. Proteins placed by automatic annotation (unreviewed entries).

Sub-pathway: coproporphyrinogen-III from 5-aminolevulinate
Step 1 of 4: porphobilinogen synthase (EC 4.2.1.24). Genes: hemB (P9301_02361, A3PAT4)
  2 5-aminolevulinate = porphobilinogen + 2 H2O + H(+) [RHEA:24064]
Step 3 of 4: uroporphyrinogen-III synthase (EC 4.2.1.75). Genes: hemD (P9301_01301, A3PAH8)
  hydroxymethylbilane = uroporphyrinogen III + H2O [RHEA:18965]

Sub-pathway: protoporphyrin-IX from protoporphyrinogen-IX
Step 1 of 1. Genes: P9301_09781 (A3PCX6)
  protoporphyrinogen IX + 3 A = protoporphyrin IX + 3 AH2 [RHEA:62000]
